Organism: Oryza alta
Source: MapMan bin assignment (PLAZA 5.0)

Genes assigned to this bin (7):
GWHGAZTO031849, GWHGAZTO031850, GWHGAZTO045839, GWHGAZTO047367, GWHGAZTO052720, GWHGAZTO094035, GWHGAZTO099110

MapMan bin: Cell wall organisation > lignin > monolignol biosynthesis > Cyt-P450 hydroxylase electron supply > NADPH:cytochrome P450 reductase (CPR)
Identifier: 21.6.1.10.1
Parent bin: Cell wall organisation > lignin > monolignol biosynthesis > Cyt-P450 hydroxylase electron supply
